brassinosteroid biosynthesis II

Organism: Citrullus lanatus subsp. vulgaris cv. Charleston Gray
Source: WatermelonCyc enzyme list, placed on PMN pathways by enzyme name (computationally predicted pathway/genome database)

Reaction steps:
1. campesterol => campest-4-en-3β-ol (EC 5.3.3.1; RXN-709)
   no enzyme is linked to this step in the database
2. campest-4-en-3β-ol + NAD+ => campest-4-en-3-one + NADH + H+ (EC 1.1.1.357; RXN-710)
   no enzyme is linked to this step in the database
3. H+ + campest-4-en-3-one + dioxygen + NADPH => (22α)-hydroxy-campest-4-en-3-one + H2O + NADP+ (EC 1.14.13; RXN-4231)
   enzyme: campest-4-en-3-one hydroxylase, encoded by CLCG07G009120, CLCG00G001910, CLCG09G019440, CLCG10G013130
4. H+ + campesterol + dioxygen + NADPH => (22α)-hydroxy-campesterol + H2O + NADP+ (EC 1.14.13; RXN-4225)
   enzyme: campesterol,NADPH:oxygen oxidoreductase, encoded by CLCG07G009120, CLCG00G001910, CLCG09G019440, CLCG10G013130
5. (22α)-hydroxy-campesterol + an oxidized electron carrier => (22α)-hydroxy-campest-4-en-3-one + a reduced two electron carrier (EC 1.1.99; RXN-4226)
   no enzyme is linked to this step in the database
6. H+ + (22α)-hydroxy-campest-4-en-3-one + NADPH => (22S,24R)-22-hydroxy-5α-ergostan-3-one + NADP+ (EC 1.3.1; RXN-4229)
   no enzyme is linked to this step in the database
   follows step 3
7. H+ + campest-4-en-3-one + NADPH => (5α)-campestan-3-one + NADP+ (EC 1.3.1; RXN-711)
   no enzyme is linked to this step in the database
   follows step 2
8. H+ + (5α)-campestan-3-one + dioxygen + NADPH => (22S,24R)-22-hydroxy-5α-ergostan-3-one + H2O + NADP+ (EC 1.14.13; RXN-4230)
   no enzyme is linked to this step in the database
9. (22S,24R)-22-hydroxy-5α-ergostan-3-one + a reduced two electron carrier => 6-deoxocathasterone + an oxidized electron carrier (EC 1.1; RXN-4228)
   no enzyme is linked to this step in the database
   follows step 6
10. (5α)-campestan-3-one + a reduced two electron carrier => campestanol + an oxidized electron carrier (EC 1.1; RXN-712)
   no enzyme is linked to this step in the database
   follows step 7
11. H+ + campestanol + dioxygen + NADPH => 6-deoxocathasterone + H2O + NADP+ (EC 1.14.13; RXN-773)
   enzyme: campestanol hydroxylase, encoded by CLCG07G009120, CLCG00G001910, CLCG09G019440, CLCG10G013130
12. 6-deoxocathasterone + dioxygen + a reduced two electron carrier => 6-deoxoteasterone + H2O + an oxidized electron carrier (EC 1.14.99; RXN-774)
   enzyme: 6-deoxocathasterone hydroxylase, encoded by CLCG07G004110
   follows step 9
13. 6-deoxoteasterone + an oxidized electron carrier => 3-dehydro-6-deoxoteasterone + a reduced two electron carrier (EC 1.1; RXN-775)
   no enzyme is linked to this step in the database
14. (22S,24R)-22-hydroxy-5α-ergostan-3-one + dioxygen + NADPH + H+ => 3-dehydro-6-deoxoteasterone + NADP+ + H2O (EC 1.14.13.112; RXN-11101)
   enzyme: (22S)-22-hydroxy-5alpha-campestan-3-one C-23 hydroxylase, encoded by CLCG07G013690, CLCG00G005010, CLCG01G019980, CLCG09G000620, CLCG10G003570
   follows step 6
15. H+ + (22α)-hydroxy-campest-4-en-3-one + NADPH + dioxygen => (22R,23R)-22,23-dihydroxy-campest-4-en-3-one + NADP+ + H2O (EC 1.14.13; RXN-11530)
   enzyme: (22S)-22-hydroxy-campest-4-en-3-one C-23 hydroxylase, encoded by CLCG07G013690, CLCG00G005010, CLCG01G019980, CLCG09G000620, CLCG10G003570
   follows step 5
16. H+ + (22α)-hydroxy-campesterol + NADPH + dioxygen => (22R,23R)-22,23-dihydroxycampesterol + NADP+ + H2O (EC 1.14.13; RXN-11529)
   enzyme: (22S)-22-hydroxy-campesterol C-23 hydroxylase, encoded by CLCG07G013690, CLCG00G005010, CLCG01G019980, CLCG09G000620, CLCG10G003570
   follows step 4
17. (22R,23R)-22,23-dihydroxycampesterol + an oxidized electron carrier => (22R,23R)-22,23-dihydroxy-campest-4-en-3-one + a reduced two electron carrier (EC 1.1.99; RXN-11533)
   no enzyme is linked to this step in the database
18. (22R,23R)-22,23-dihydroxy-campest-4-en-3-one + a reduced two electron carrier => 3-dehydro-6-deoxoteasterone + an oxidized electron carrier (EC 1.1; RXN-11534)
   no enzyme is linked to this step in the database
   follows step 15
19. 3-dehydro-6-deoxoteasterone + a reduced two electron carrier => 6-deoxotyphasterol + an oxidized electron carrier (EC 1.1; RXN-776)
   no enzyme is linked to this step in the database
   follows step 14, 13
20. a reduced two electron carrier + (22S,24R)-22-hydroxy-5α-ergostan-3-one => 3-epi-6-deoxocathasterone + an oxidized electron carrier (EC 1.1.99; RXN-11532)
   no enzyme is linked to this step in the database
   follows step 6
21. H+ + 3-epi-6-deoxocathasterone + NADPH + dioxygen => 6-deoxotyphasterol + NADP+ + H2O (EC 1.14.13; RXN-11531)
   enzyme: 3-epi-6-deoxocathasterone C-23 hydroxylase, encoded by CLCG07G013690, CLCG00G005010, CLCG01G019980, CLCG09G000620, CLCG10G003570

Genes (10): CLCG07G009120, CLCG00G001910, CLCG09G019440, CLCG10G013130, CLCG07G004110, CLCG07G013690, CLCG00G005010, CLCG01G019980, CLCG09G000620, CLCG10G003570

Identifier: PWY-2582
Synonyms: brassinosteroid biosynthesis - C-22 oxidation branch
Pathway class: Brassinosteroid Biosynthesis
Part of: superpathway of C28 brassinosteroid biosynthesis
Linked pathways: 6-deoxotyphasterol -> brassinosteroid biosynthesis I
Evidence in the reference record: experimental
References: PMID 10377996, 12376657, 17138693

Summary (from the reference record of this pathway):
Brassinosteroids are steroidal hormones that regulate the growth and development of plants. Brassinosteroids are C27, C28 and C29 steroids depending on their C-24 alkyl substituents. More than 50 free, naturally occurring brassinosteroids have been identified in plants, of which brassinolide (BL) is the most biologically active C28, and together with its C28 congeners, is distributed widely in the plant kingdom [PMID 15012241]. The biosynthesis pathway of brassinolide was initially elucidated using cultured Catharanthus roseus cells. Extensive metabolic studies suggested parallel-branched brassinolide pathways, namely the early and late C-6 oxidation pathways [PMID 14502988]. It has been proposed that the late C-6 oxidation pathway plays a predominant role in the light, whereas the early C-6 oxidation pathway is dominant in the dark (see brassinosteroid biosynthesis I) [PMID 10982435]. Recent studies suggest that there is a crosstalk between these parallel pathways, implying that they are not totally autonomous. The operation of an early C-22 oxidation branch of the brassinosteroid biosynthetic pathway has also been demonstrated [PMID 12376657]. The existence of this alternative biosynthesis branch has been postulated from the study of the Arabidopsis thaliana sax1 and det2 mutants. This novel bypass pathway is composed of C22-hydroxylated compounds. The sax1 phenotype could be rescued by application of synthetic 22α-hydroxy-campest-4-en-3-one and 22α-hydroxy-5α-campestan-3-one. These compounds have since been detected in planta [PMID 12376657, 11489171]. This C22α-hydroxy pathway seems to be active in the dark as, under those conditions, its compounds can also phenotypically restore dwf4 and det2 [PMID 10377996]. The Arabidopsis DWF4 which encodes a CYP90B1 monooxygenase was subsequently cloned. In vitro kinetic analysis showed that the Km value for campesterol was 9 times lower than that for campestanol, and that the catalytic efficiency (Kcat/Km) for campesterol was 325 times higher than that for campestanol [PMID 16460510]. In Arabidopsis seedlings, the concentration of campesterol was found to be 58 times higher than that of campestanol. Taken together it suggests that campesterol is the major substrate of CYP90B1 and that the C-22 hydroxylation branch is the main route of brassinosteroid biosynthesis in plants (at least in Arabidopsis) [PMID 16460510]. Additional shortcuts by C-23 hydroxylation have also been detected recently [PMID 17138693].
